Pyridoxal 5'-phosphate salvage in Jiangella alba

Class: Cofactor metabolism. Proteins placed by automatic annotation (unreviewed entries).

Sub-pathway: pyridoxal 5'-phosphate from pyridoxine 5'-phosphate
Step 1 of 1: pyridoxal 5'-phosphate synthase (EC 1.4.3.5). Genes: pdxH (SAMN04488561_5450, A0A1H5PRY5)
  pyridoxine 5'-phosphate + O2 = pyridoxal 5'-phosphate + H2O2 [RHEA:15149]
  pyridoxamine 5'-phosphate + O2 + H2O = pyridoxal 5'-phosphate + H2O2 + NH4(+) [RHEA:15817]
